# Photosynthesis > photophosphorylation > ATP synthase complex > membrane CF0 subcomplex > subunit c

Organism: Oryza sativa Kitaake
Source: MapMan bin assignment (PLAZA 5.0)

Genes assigned to this bin (2):
- OsKitaake10g068100
- OsKitaake10g075801

Identifier: 1.1.9.1.4
Parent bin: Photosynthesis > photophosphorylation > ATP synthase complex > membrane CF0 subcomplex
